MapMan bin: Chromatin organisation > chromatin structure > DNA wrapping > histone (H2B)
Species: Utricularia gibba
Database: MapMan bin assignment (PLAZA 5.0)
Identifier: 12.1.1.2
Parent bin: Chromatin organisation > chromatin structure > DNA wrapping

Genes assigned to this bin (6):
unitig_0.g2617, unitig_27.g25040, unitig_37.g12325, unitig_736.g22322, unitig_748.g8524, unitig_899.g15060
